Phosphatidylglycerol biosynthesis in Plasmodium inui San Antonio 1

Class: Phospholipid metabolism. Proteins placed by automatic annotation (unreviewed entries).

Sub-pathway: phosphatidylglycerol from CDP-diacylglycerol
Step 1 of 2: CDP-diacylglycerol--glycerol-3-phosphate 1-phosphatidyltransferase (EC 2.7.8.5). Genes: C922_02611 (W7A1G2)
  a CDP-1,2-diacyl-sn-glycerol + sn-glycerol 3-phosphate = a 1,2-diacyl-sn-glycero-3-phospho-(1'-sn-glycero-3'-phosphate) + CMP + H(+) [RHEA:12593]
